A KEGG organism pathway
Organism: Chryseobacterium bernardetii (Prokaryotes > Bacteria > Bacteroidota > Chryseobacterium)
Derived from the reference map by orthology, which does not show that the pathway is active here.

## Reaction sequence 1 (genes listed for only part of it)
1. D-Glucose 1-phosphate => UDP-glucose. Reaction R00289. No gene is listed for this step.
2. UDP-glucose => Amylose. Reaction R00292. No gene is listed for this step.
3. From the substrate of step 1: D-Glucose 1-phosphate => ADP-glucose. ATP + D-Glucose 1-phosphate <=> Diphosphate + ADP-glucose (R00948, EC 2.7.7.27). Catalysed by glucose-1-phosphate adenylyltransferase: EG339_19255.
4. ADP-glucose => Amylose. ADP-glucose + Amylose <=> ADP + Amylose (R02421, EC 2.4.1.21). Catalysed by starch synthase: EG339_10000, EG339_19265.
5. Amylose <=> Starch (R02110, EC 2.4.1.18). Catalysed by 1,4-alpha-glucan branching enzyme: glgB (EG339_19270).

## Reaction sequence 2
1. Starch => D-Glucose 1-phosphate. Starch + Orthophosphate <=> Amylose + D-Glucose 1-phosphate (R02111, EC 2.4.1.1). Catalysed by glycogen phosphorylase: glgP (EG339_09925); 4-alpha-glucanotransferase: EG339_08290.
2. D-Glucose 1-phosphate <=> D-Glucose 6-phosphate (R08639, EC 5.4.2.2). Catalysed by phosphoglucomutase: EG339_18810.

## Further reactions
* D-Glucose => D-Glucose 6-phosphate. ATP + D-Glucose <=> ADP + D-Glucose 6-phosphate (R00299, EC 2.7.1.2). Catalysed by glucokinase: EG339_13235; glucokinase: EG339_05040.
* alpha,alpha-Trehalose => D-Glucose. alpha,alpha-Trehalose + H2O <=> 2 D-Glucose (R00010, EC 3.2.1.28). Catalysed by alpha,alpha-trehalase: EG339_00920.
* D-Glucose 6-phosphate <=> D-Fructose 6-phosphate (R00771, EC 5.3.1.9). Catalysed by glucose-6-phosphate isomerase: EG339_04505, EG339_11290.
* Cellobiose => D-Glucose. Cellobiose + H2O <=> 2 D-Glucose (R00306, EC 3.2.1.21). Catalysed by beta-glucosidase: EG339_15215, bglX (EG339_16560), bglX (EG339_20600), EG339_22200.
* Cellodextrin => Cellobiose + D-Glucose. Cellodextrin + (n-2) H2O <=> (n-2) D-Glucose + Cellobiose (R02887, EC 3.2.1.21). Catalysed by beta-glucosidase: EG339_15215, bglX, EG339_22200.
* Starch => D-Glucose. Starch + H2O <=> D-Glucose + Starch (R01790, EC 3.2.1.3). Catalysed by glucan 1,4-alpha-glucosidase: EG339_14560.
* Starch <=> Dextrin + Maltose (R02112, EC 3.2.1.1). Catalysed by alpha-amylase: EG339_00650, EG339_02250, EG339_12865, EG339_23345.
* Maltose => D-Glucose + Amylose. Amylose + n D-Glucose <=> n Maltose (R05196, EC 2.4.1.25). Catalysed by 4-alpha-glucanotransferase: EG339_08290.
* Dextrin => D-Glucose. Dextrin + H2O <=> D-Glucose + Dextrin (R01791, EC 3.2.1.3). Catalysed by glucan 1,4-alpha-glucosidase: EG339_14560.
* Maltodextrin => Maltose. Maltodextrin + H2O <=> Maltose (R11262, EC 3.2.1.1). Catalysed by alpha-amylase: EG339_00650, EG339_02250, EG339_12865, EG339_23345.
* D-Fructose => D-Fructose 6-phosphate. ATP + D-Fructose <=> ADP + D-Fructose 6-phosphate (R00760, EC 2.7.1.4). Catalysed by fructokinase: EG339_20060.
* beta-D-Glucoside => D-Glucose. beta-D-Glucoside + H2O <=> D-Glucose + ROH (R03527, EC 3.2.1.21). Catalysed by beta-glucosidase: EG339_15215, bglX, EG339_22200.

## Other genes on the map
* EG339_04635: T9SS C-terminal target domain-containing protein
* EG339_20490: carbohydrate-binding protein

The pathway described above: Starch and sucrose metabolism - Chryseobacterium bernardetii
KEGG pathway cben00500
Class: Metabolism > Carbohydrate metabolism

## Modules complete in this genome
* Glycogen biosynthesis, glucose-1P => glycogen/starch (M00854)
